AMP biosynthesis via de novo pathway in Thermus arciformis

Class: Purine metabolism. Proteins placed by automatic annotation (unreviewed entries).

Sub-pathway: AMP from IMP
Step 1 of 2: adenylosuccinate synthase (EC 6.3.4.4). Genes: purA (SAMN04488243_12013, A0A1G7HK37)
  IMP + L-aspartate + GTP = N(6)-(1,2-dicarboxyethyl)-AMP + GDP + phosphate + 2 H(+) [RHEA:15753]
Step 2 of 2: adenylosuccinate lyase (EC 4.3.2.2). Genes: SAMN04488243_10172 (A0A1G7CL99)
  N(6)-(1,2-dicarboxyethyl)-AMP = fumarate + AMP [RHEA:16853]
  (2S)-2-[5-amino-1-(5-phospho-beta-D-ribosyl)imidazole-4-carboxamido]succinate = 5-amino-1-(5-phospho-beta-D-ribosyl)imidazole-4-carboxamide + fumarate [RHEA:23920]
